Molybdopterin biosynthesis in Colletotrichum sidae

Class: Cofactor biosynthesis. Proteins placed by automatic annotation (unreviewed entries).

Member: molybdopterin synthase (EC 2.8.1.12). Genes: cnxH (C8034_v006978, A0A4R8T3X2)
  2 [molybdopterin-synthase sulfur-carrier protein]-C-terminal-Gly-aminoethanethioate + cyclic pyranopterin phosphate + H2O = molybdopterin + 2 [molybdopterin-synthase sulfur-carrier protein]-C-terminal Gly-Gly + 2 H(+) [RHEA:26333]
Member: molybdopterin molybdotransferase (EC 2.10.1.1); molybdopterin adenylyltransferase (EC 2.7.7.75). Genes: GPHN (C8034_v005847, A0A4R8TPH2)
  adenylyl-molybdopterin + molybdate = Mo-molybdopterin + AMP + H(+) [RHEA:35047]
  molybdopterin + ATP + H(+) = adenylyl-molybdopterin + diphosphate [RHEA:31331]
Member: molybdopterin-synthase adenylyltransferase (EC 2.7.7.80); molybdopterin synthase sulfurtransferase (EC 2.8.1.11). Genes: UBA4 (C8034_v009776, A0A4R8T1N8)
  [molybdopterin-synthase sulfur-carrier protein]-C-terminal Gly-Gly + ATP + H(+) = [molybdopterin-synthase sulfur-carrier protein]-C-terminal Gly-Gly-AMP + diphosphate [RHEA:43616]
  [molybdopterin-synthase sulfur-carrier protein]-C-terminal Gly-Gly-AMP + S-sulfanyl-L-cysteinyl-[cysteine desulfurase] + AH2 = [molybdopterin-synthase sulfur-carrier protein]-C-terminal-Gly-aminoethanethioate + L-cysteinyl-[cysteine desulfurase] + A + AMP + 2 H(+) [RHEA:48612]
Member: cyclic pyranopterin monophosphate synthase (EC 4.6.1.17); GTP 3',8-cyclase (EC 4.1.99.22). Genes: Mocs1 (C8034_v007623, A0A4R8TRA2)
  (8S)-3',8-cyclo-7,8-dihydroguanosine 5'-triphosphate = cyclic pyranopterin phosphate + diphosphate [RHEA:49580]
  GTP + AH2 + S-adenosyl-L-methionine = (8S)-3',8-cyclo-7,8-dihydroguanosine 5'-triphosphate + 5'-deoxyadenosine + L-methionine + A + H(+) [RHEA:49576]
Other members. Genes: cnxG (C8034_v007196, A0A4R8TRJ3)
